Protoheme biosynthesis in Fusarium kuroshium

Class: Porphyrin-containing compound metabolism. Proteins placed by automatic annotation (unreviewed entries).

Sub-pathway: protoheme from protoporphyrin-IX
Step 1 of 1: protoporphyrin ferrochelatase (EC 4.98.1.1). Genes: CDV36_002929 (A0A3M2SIH5)
  heme b + 2 H(+) = protoporphyrin IX + Fe(2+) [RHEA:22584]

Not placed at a step:
Other members. Genes: CDV36_016301 (A0A3M2QUD1)
